A KEGG organism pathway
Organism: Rickettsia slovaca D-CWPP (Prokaryotes > Bacteria > Alphaproteobacteria > Rickettsia)
Projected from a reference pathway through KEGG orthologs, so not all of it need apply to this organism.

Reactions:
- L-Tyrosine => L-Tyrosyl-tRNA(Tyr). ATP + L-Tyrosine + tRNA(Tyr) <=> AMP + Diphosphate + L-Tyrosyl-tRNA(Tyr) (R02918, EC 6.1.1.1). Catalysed by tyrosyl-tRNA synthetase: MC3_04585.
- L-Alanine => L-Alanyl-tRNA. ATP + L-Alanine + tRNA(Ala) <=> AMP + Diphosphate + L-Alanyl-tRNA (R03038, EC 6.1.1.7). Catalysed by alanyl-tRNA synthetase: alaS (MC3_07345).
- L-Arginine => L-Arginyl-tRNA(Arg). ATP + L-Arginine + tRNA(Arg) <=> AMP + Diphosphate + L-Arginyl-tRNA(Arg) (R03646, EC 6.1.1.19). Catalysed by arginyl-tRNA synthetase: argS (MC3_00585).
- L-Asparaginyl-tRNA(Asn) => L-Aspartyl-tRNA(Asn). L-Asparaginyl-tRNA(Asn) + L-Glutamate + Orthophosphate + ADP <=> L-Aspartyl-tRNA(Asn) + L-Glutamine + ATP + H2O (R04212, EC 6.3.5.6). Catalysed by aspartyl-tRNA(Asn)/glutamyl-tRNA(Gln) amidotransferase subunit A: gatA (MC3_01110); aspartyl-tRNA(Asn)/glutamyl-tRNA(Gln) amidotransferase subunit B: gatB (MC3_01105); aspartyl-tRNA(Asn)/glutamyl-tRNA(Gln) amidotransferase subunit C: gatC (MC3_01115).
- L-Cysteine => L-Cysteinyl-tRNA(Cys). ATP + L-Cysteine + tRNA(Cys) <=> AMP + Diphosphate + L-Cysteinyl-tRNA(Cys) (R03650, EC 6.1.1.16). Catalysed by cysteinyl-tRNA synthetase: cysS (MC3_00675).
- Glutaminyl-tRNA => L-Glutamyl-tRNA(Gln). Glutaminyl-tRNA + L-Glutamate + Orthophosphate + ADP <=> L-Glutamyl-tRNA(Gln) + L-Glutamine + ATP + H2O (R03905, EC 6.3.5.7). Catalysed by aspartyl-tRNA(Asn)/glutamyl-tRNA(Gln) amidotransferase subunit A: gatA; aspartyl-tRNA(Asn)/glutamyl-tRNA(Gln) amidotransferase subunit B: gatB; aspartyl-tRNA(Asn)/glutamyl-tRNA(Gln) amidotransferase subunit C: gatC.
- Glycine => Glycyl-tRNA(Gly). ATP + Glycine + tRNA(Gly) <=> AMP + Diphosphate + Glycyl-tRNA(Gly) (R03654, EC 6.1.1.14). Catalysed by glycyl-tRNA synthetase alpha chain: glyQ (MC3_07305); glycyl-tRNA synthetase beta chain: glyS (MC3_07300).
- L-Histidine => L-Histidyl-tRNA(His). ATP + L-Histidine + tRNA(His) <=> AMP + Diphosphate + L-Histidyl-tRNA(His) (R03655, EC 6.1.1.21). Catalysed by histidyl-tRNA synthetase: hisS (MC3_02355).
- L-Isoleucine => L-Isoleucyl-tRNA(Ile). ATP + L-Isoleucine + tRNA(Ile) <=> AMP + Diphosphate + L-Isoleucyl-tRNA(Ile) (R03656, EC 6.1.1.5). Catalysed by isoleucyl-tRNA synthetase: ileS (MC3_05290).
- L-Leucine => L-Leucyl-tRNA. ATP + L-Leucine + tRNA(Leu) <=> AMP + Diphosphate + L-Leucyl-tRNA (R03657, EC 6.1.1.4). Catalysed by leucyl-tRNA synthetase: leuS (MC3_03300).
- L-Lysine => L-Lysyl-tRNA. ATP + L-Lysine + tRNA(Lys) <=> AMP + Diphosphate + L-Lysyl-tRNA (R03658, EC 6.1.1.6). Catalysed by lysyl-tRNA synthetase, class I: lysK (MC3_02890).
- L-Methionine => L-Methionyl-tRNA. ATP + L-Methionine + tRNA(Met) <=> AMP + Diphosphate + L-Methionyl-tRNA (R03659, EC 6.1.1.10). Catalysed by methionyl-tRNA synthetase: MC3_05870.
- L-Methionyl-tRNA + 10-Formyltetrahydrofolate <=> Tetrahydrofolate + N-Formylmethionyl-tRNA (R03940, EC 2.1.2.9). Catalysed by methionyl-tRNA formyltransferase: fmt (MC3_01585).
- L-Phenylalanine => L-Phenylalanyl-tRNA(Phe). ATP + L-Phenylalanine + tRNA(Phe) <=> AMP + Diphosphate + L-Phenylalanyl-tRNA(Phe) (R03660, EC 6.1.1.20). Catalysed by phenylalanyl-tRNA synthetase alpha chain: pheS (MC3_03270); phenylalanyl-tRNA synthetase beta chain: pheT (MC3_03275).
- L-Proline => L-Prolyl-tRNA(Pro). ATP + L-Proline + tRNA(Pro) <=> AMP + Diphosphate + L-Prolyl-tRNA(Pro) (R03661, EC 6.1.1.15). Catalysed by prolyl-tRNA synthetase: MC3_03015.
- L-Serine => L-Seryl-tRNA(Ser). ATP + L-Serine + tRNA(Ser) <=> AMP + Diphosphate + L-Seryl-tRNA(Ser) (R03662, EC 6.1.1.11). Catalysed by seryl-tRNA synthetase: MC3_06745.
- L-Threonine => L-Threonyl-tRNA(Thr). ATP + L-Threonine + tRNA(Thr) <=> AMP + Diphosphate + L-Threonyl-tRNA(Thr) (R03663, EC 6.1.1.3). Catalysed by threonyl-tRNA synthetase: thrS (MC3_01685).
- L-Tryptophan => L-Tryptophanyl-tRNA(Trp). ATP + L-Tryptophan + tRNA(Trp) <=> AMP + Diphosphate + L-Tryptophanyl-tRNA(Trp) (R03664, EC 6.1.1.2). Catalysed by tryptophanyl-tRNA synthetase: MC3_04215.
- L-Valine => L-Valyl-tRNA(Val). ATP + L-Valine + tRNA(Val) <=> AMP + Diphosphate + L-Valyl-tRNA(Val) (R03665, EC 6.1.1.9). Catalysed by valyl-tRNA synthetase: valS (MC3_05905).
- L-Aspartate => L-Aspartyl-tRNA(Asp). tRNA(Asp) + L-Aspartate + ATP <=> L-Aspartyl-tRNA(Asp) + Diphosphate + AMP (R05577, EC 6.1.1.12). Catalysed by aspartyl-tRNA synthetase: aspS (MC3_01075).
- L-Glutamate => L-Glutamyl-tRNA(Glu). tRNA(Glu) + L-Glutamate + ATP <=> L-Glutamyl-tRNA(Glu) + Diphosphate + AMP (R05578, EC 6.1.1.17). Catalysed by glutamyl-tRNA synthetase: MC3_02550, gltX (MC3_05365).
- L-Serine => L-Seryl-tRNA(Sec). ATP + L-Serine + tRNA(Sec) <=> AMP + Diphosphate + L-Seryl-tRNA(Sec) (R08218, EC 6.1.1.11). Catalysed by seryl-tRNA synthetase: MC3_06745.

Other genes on the map:
- MC3_t07663: tRNA-Ala [K14218]
- MC3_t07675: tRNA-Ala [K14218]
- MC3_t07667: tRNA-Arg [K14219]
- MC3_t07673: tRNA-Arg [K14219]
- MC3_t07697: tRNA-Arg [K14219]
- MC3_t07651: tRNA-Asn [K14220]
- MC3_t07659: tRNA-Asp [K14221]
- MC3_t07653: tRNA-Cys [K14222]
- MC3_t07665: tRNA-Gln [K14223]
- MC3_t07639: tRNA-Glu [K14224]
- MC3_t07679: tRNA-Gly [K14225]
- MC3_t07683: tRNA-Gly [K14225]
- MC3_t07689: tRNA-His [K14226]
- MC3_t07657: tRNA-Ile [K14227]
- MC3_t07677: tRNA-Leu [K14228]
- MC3_t07687: tRNA-Leu [K14228]
- MC3_t07699: tRNA-Leu [K14228]
- MC3_t07655: tRNA-Lys [K14229]
- MC3_t07643: tRNA-Met [K14230]
- MC3_t07649: tRNA-Met [K14230]
- MC3_t07693: tRNA-Met [K14230]
- MC3_t07637: tRNA-Phe [K14231]
- MC3_t07695: tRNA-Pro [K14232]
- MC3_t07669: tRNA-Ser [K14233]
- MC3_t07671: tRNA-Ser [K14233]
- MC3_t07691: tRNA-Ser [K14233]
- MC3_t07641: tRNA-Thr [K14234]
- MC3_t07647: tRNA-Thr [K14234]
- MC3_t07701: tRNA-Thr [K14234]
- MC3_t07645: tRNA-Trp [K14235]
- MC3_t07685: tRNA-Tyr [K14236]
- MC3_t07661: tRNA-Val [K14237]
- MC3_t07681: tRNA-Val [K14237]

The pathway described above: Aminoacyl-tRNA biosynthesis - Rickettsia slovaca D-CWPP
KEGG pathway rsw00970
Class: Genetic Information Processing > Translation
